Organism: Homo sapiens
Evidence: text mining, prediction, high-throughput screens or automatic expansion of pathway diagrams; not curated as such by hand

Text-mined or predicted regulation:
NFKB1 complex induces transcription of [this gene product] [ExTRI; PMID 23982886]
NFKB1+NFKB2 complex induces transcription of [this gene product] [ExTRI; PMID 23982886]
NFKB1+REL complex induces transcription of [this gene product] [ExTRI; PMID 23982886]
NFKB1+RELA complex induces transcription of [this gene product] [ExTRI; PMID 23982886]
NFKB1+RELB complex induces transcription of [this gene product] [ExTRI; PMID 23982886]
NFKB2 complex induces transcription of [this gene product] [ExTRI; PMID 23982886]
NFKB2+REL complex induces transcription of [this gene product] [ExTRI; PMID 23982886]
NFKB2+RELA complex induces transcription of [this gene product] [ExTRI; PMID 23982886]
NFKB2+RELB complex induces transcription of [this gene product] [ExTRI; PMID 23982886]
PITX2 (Pituitary homeobox 2) induces transcription of [this gene product] [ExTRI; PMID 22049084]
REL complex induces transcription of [this gene product] [ExTRI; PMID 23982886]
RELA complex induces transcription of [this gene product] [ExTRI; PMID 23982886]
RELA (Transcription factor p65) induces transcription of [this gene product] [ExTRI; PMID 23982886]
RELA+RELB complex induces transcription of [this gene product] [ExTRI; PMID 23982886]
RELB complex induces transcription of [this gene product] [ExTRI; PMID 23982886]
REL+RELA complex induces transcription of [this gene product] [ExTRI; PMID 23982886]
REL+RELB complex induces transcription of [this gene product] [ExTRI; PMID 23982886]
Transcription factors without a cited paper, each regulates transcription of [this gene product]: CEBPA, EGR1, ESR1, GATA2, HNF4A, MITF, SOX2, TFAP2C [PAZAR, DoRothEA confidence D]; CTCF [ENCODE-distal, PAZAR, DoRothEA confidence D]; E2F4 [RegNetwork, TRED, DoRothEA confidence D]; EP300, JUND, NANOG, RAD21, SP1, TCF12 [ENCODE-distal]; ZNF750 [ReMap, DoRothEA confidence D]

Target: HTRA1
Identifier: Q92743
Protein name: Serine protease HTRA1